AGORA2 Ruminococcaceae bacterium D16: Tryptophan metabolism
Organism: Ruminococcaceae bacterium D16
8 reactions and 9 genes.

reaction | equation | compartment | EC | gene rule | PMID
ACACT1r: Acetyl Coenzyme A C-Acetyltransferase | 2 Acetyl-CoA <-> Acetoacetyl-CoA + CoA | cytosol | 2.3.1.9 | 552398.3.peg.2454 or 552398.3.peg.2454 | -
ANPRT: anthranilate phosphoribosyltransferase | anthranilate + 5-Phospho-alpha-D-ribose 1-diphosphate -> Diphosphate + N-(5-Phospho-D-ribosyl)anthranilate | cytosol | 2.4.2.18 | 552398.3.825_5.peg | -
PRAI: phosphoribosylanthranilate isomerase | N-(5-Phospho-D-ribosyl)anthranilate <-> 1-(2-Carboxyphenylamino)-1-deoxy-D-ribulose 5-phosphate | cytosol | 5.3.1.24 | 552398.3.827_6.peg | -
IGPS: indole-3-glycerol-phosphate synthase | 1-(2-Carboxyphenylamino)-1-deoxy-D-ribulose 5-phosphate + H+ -> C-(3-Indolyl)-glycerol 3-phosphate + CO2 + H2O | cytosol | 4.1.1.48 | 552398.3.826_9.peg | -
TRPS1: tryptophan synthase (indoleglycerol phosphate) | C-(3-Indolyl)-glycerol 3-phosphate + L-serine -> Glyceraldehyde 3-phosphate + H2O + L-tryptophan | cytosol | 4.2.1.20 | 552398.3.828_11.peg or 552398.3.829_10.peg | -
TRPTA: tryptophan transaminase | 2-Oxoglutarate + L-tryptophan <-> L-glutamate + Indolepyruvate | cytosol | 2.6.1.27 | 552398.3.peg.255 | -
TRPS3: tryptophan synthase (indoleglycerol phosphate) | C-(3-Indolyl)-glycerol 3-phosphate -> Glyceraldehyde 3-phosphate + Indole | cytosol | 4.1.2.8, 4.2.1.20 | 552398.3.peg.828 and 552398.3.peg.829 | -
TRPS2: tryptophan synthase (indole) | Indole + L-serine -> H2O + L-tryptophan | cytosol | 4.2.1.122, 4.2.1.20 | 552398.3.peg.828 and 552398.3.peg.829 | -

Genes: 552398.3.peg.2454, 552398.3.825_5.peg, 552398.3.826_9.peg, 552398.3.827_6.peg, 552398.3.828_11.peg, 552398.3.829_10.peg, 552398.3.peg.828, 552398.3.peg.829, 552398.3.peg.255